Alpha-ribazole biosynthesis in Desulfuromusa kysingii

Class: Nucleoside biosynthesis. Proteins placed by automatic annotation (unreviewed entries).

Sub-pathway: alpha-ribazole from 5,6-dimethylbenzimidazole
Step 1 of 2: nicotinate-nucleotide--dimethylbenzimidazole phosphoribosyltransferase (EC 2.4.2.21). Genes: cobT (SAMN05660420_00770, A0A1H3X1P7)
  5,6-dimethylbenzimidazole + nicotinate beta-D-ribonucleotide = alpha-ribazole 5'-phosphate + nicotinate + H(+) [RHEA:11196]
